Pathway: Glycolysis / Gluconeogenesis - Neisseria cinerea
KEGG pathway ncz00010
Organism: Neisseria cinerea (Prokaryotes > Bacteria > Betaproteobacteria > Neisseria)
Genes are placed on KEGG's reference pathway by orthology. The organism may not use every step.
Class: Metabolism > Carbohydrate metabolism

Glycolysis is the process of converting glucose into pyruvate and generating small amounts of ATP (energy) and NADH (reducing power). It is a central pathway that produces important precursor metabolites: six-carbon compounds of glucose-6P and fructose-6P and three-carbon compounds of glycerone-P, glyceraldehyde-3P, glycerate-3P, phosphoenolpyruvate, and pyruvate. Acetyl-CoA, another important precursor metabolite, is produced by oxidative decarboxylation of pyruvate. When the enzyme genes of this pathway are examined in completely sequenced genomes, the reaction steps of three-carbon compounds from glycerone-P to pyruvate form a conserved core module, which is found in almost all organisms and which sometimes contains operon structures in bacterial genomes. Gluconeogenesis is a synthesis pathway of glucose from noncarbohydrate precursors. It is essentially a reversal of glycolysis with minor variations of alternative paths.

Pyruvate oxidation, pyruvate => acetyl-CoA (module M00307, complete in this genome):
(1) Pyruvate + Thiamin diphosphate => 2-(alpha-Hydroxyethyl)thiamine diphosphate. Pyruvate + Thiamin diphosphate <=> 2-(alpha-Hydroxyethyl)thiamine diphosphate + CO2 (R00014, EC 1.2.4.1). Catalysed by pyruvate dehydrogenase E1 component: aceE (NCTC10294_00611).
(2) 2-(alpha-Hydroxyethyl)thiamine diphosphate + Enzyme N6-(lipoyl)lysine <=> [Dihydrolipoyllysine-residue acetyltransferase] S-acetyldihydrolipoyllysine + Thiamin diphosphate (R03270, EC 1.2.4.1). Catalysed by pyruvate dehydrogenase E1 component: aceE.
(3) [Dihydrolipoyllysine-residue acetyltransferase] S-acetyldihydrolipoyllysine <=> Acetyl-CoA + Enzyme N6-(dihydrolipoyl)lysine. Acetyl-CoA + Enzyme N6-(dihydrolipoyl)lysine <=> CoA + [Dihydrolipoyllysine-residue acetyltransferase] S-acetyldihydrolipoyllysine (R02569, EC 2.3.1.12). Catalysed by pyruvate dehydrogenase E2 component (dihydrolipoyllysine-residue acetyltransferase): aceF (NCTC10294_00610).
  Alternative to steps 1-3: Pyruvate => Acetyl-CoA. Pyruvate + CoA + NAD+ <=> Acetyl-CoA + CO2 + NADH + H+ (R00209, EC 1.2.1.104). Catalysed by pyruvate dehydrogenase E1 component: aceE; dihydrolipoyl dehydrogenase: lpdA (NCTC10294_00609), lpd (NCTC10294_00858), pdhD (NCTC10294_00867); pyruvate dehydrogenase E2 component (dihydrolipoyllysine-residue acetyltransferase): aceF.
(4) Enzyme N6-(dihydrolipoyl)lysine <=> Enzyme N6-(lipoyl)lysine. Enzyme N6-(dihydrolipoyl)lysine + NAD+ <=> Enzyme N6-(lipoyl)lysine + NADH + H+ (R07618, EC 1.8.1.4). Catalysed by dihydrolipoyl dehydrogenase: lpdA, lpd, pdhD.

Glycolysis (Embden-Meyerhof pathway), glucose => pyruvate (module M00001, partly present):
(1) alpha-D-Glucose => alpha-D-Glucose 6-phosphate. ATP + alpha-D-Glucose <=> ADP + alpha-D-Glucose 6-phosphate (R01786, EC 2.7.1.2). Catalysed by glucokinase: glk (NCTC10294_00839).
(2) alpha-D-Glucose 6-phosphate <=> D-Fructose 6-phosphate (R13199, EC 5.3.1.9). Catalysed by glucose-6-phosphate isomerase: pgi2 (NCTC10294_00047).
(3) D-Fructose 6-phosphate => D-Fructose 1,6-bisphosphate. Reaction R00756 or R05805. No gene is listed for this step.
(4) D-Fructose 1,6-bisphosphate <=> Glycerone phosphate + D-Glyceraldehyde 3-phosphate (R01068, EC 4.1.2.13). Catalysed by fructose-bisphosphate aldolase, class II: fda (NCTC10294_00011).
(5) Glycerone phosphate <=> D-Glyceraldehyde 3-phosphate. D-Glyceraldehyde 3-phosphate <=> Glycerone phosphate (R01015, EC 5.3.1.1). Catalysed by triosephosphate isomerase (TIM): tpiA (NCTC10294_00025).
(6) D-Glyceraldehyde 3-phosphate <=> 3-Phospho-D-glyceroyl phosphate. D-Glyceraldehyde 3-phosphate + Orthophosphate + NAD+ <=> 3-Phospho-D-glyceroyl phosphate + NADH + H+ (R01061, EC 1.2.1.12). Catalysed by glyceraldehyde 3-phosphate dehydrogenase (phosphorylating): gap (NCTC10294_01722).
(7) 3-Phospho-D-glyceroyl phosphate <=> 3-Phospho-D-glycerate. ATP + 3-Phospho-D-glycerate <=> ADP + 3-Phospho-D-glyceroyl phosphate (R01512, EC 2.7.2.3). Catalysed by phosphoglycerate kinase: pgk (NCTC10294_01571).
(8) 3-Phospho-D-glycerate <=> 2-Phospho-D-glycerate. 2-Phospho-D-glycerate <=> 3-Phospho-D-glycerate (R01518, EC 5.4.2.11). Catalysed by 2,3-bisphosphoglycerate-dependent phosphoglycerate mutase: gpmA (NCTC10294_01080).
(9) 2-Phospho-D-glycerate <=> Phosphoenolpyruvate. 2-Phospho-D-glycerate <=> Phosphoenolpyruvate + H2O (R00658, EC 4.2.1.11). Catalysed by enolase 1/2/3: eno (NCTC10294_00801).
(10) Phosphoenolpyruvate => Pyruvate. Reaction R00200. No gene is listed for this step.

Further reactions:
  D-Fructose 1,6-bisphosphate => D-Fructose 6-phosphate. D-Fructose 1,6-bisphosphate + H2O <=> D-Fructose 6-phosphate + Orthophosphate (R00762, EC 3.1.3.11). Catalysed by fructose-1,6-bisphosphatase I: fbp_1 (NCTC10294_00784).
  beta-D-Glucose => beta-D-Glucose 6-phosphate. ATP + beta-D-Glucose <=> ADP + beta-D-Glucose 6-phosphate (R01600, EC 2.7.1.2). Catalysed by glucokinase: glk.
  alpha-D-Glucose 6-phosphate <=> beta-D-Glucose 6-phosphate (R02739, EC 5.3.1.9). Catalysed by glucose-6-phosphate isomerase: pgi2.
  alpha-D-Glucose 6-phosphate <=> beta-D-Fructose 6-phosphate (R02740, EC 5.3.1.9). Catalysed by glucose-6-phosphate isomerase: pgi2.
  Pyruvate <=> Phosphoenolpyruvate. ATP + Pyruvate + H2O <=> AMP + Phosphoenolpyruvate + Orthophosphate (R00199, EC 2.7.9.2). Catalysed by pyruvate, water dikinase: ppsA (NCTC10294_00270).
  Ethanol <=> Acetaldehyde. Ethanol + NAD+ <=> Acetaldehyde + NADH + H+ (R00754, EC 1.1.1.1). Catalysed by S-(hydroxymethyl)glutathione dehydrogenase / alcohol dehydrogenase: adhC (NCTC10294_00817); alcohol dehydrogenase, propanol-preferring: adhA (NCTC10294_00197).
  D-Glucose 1-phosphate <=> alpha-D-Glucose 6-phosphate (R00959, EC 5.4.2.2). Catalysed by phosphomannomutase / phosphoglucomutase: algC (NCTC10294_00435).

Modules complete in this genome:
  Pyruvate oxidation, pyruvate => acetyl-CoA (M00307)
